Glycine cleavage in Thioalkalivibrio nitratireducens DSM 14787

Genome GCF_000321415.2 (Gammaproteobacteria); 5 of 5 orthologous groups present.

- GcvP1, Glycine cleavage system protein P (pyridoxal-binding), N-terminal domain (COG0403; EC 1.4.4.2): TVNIR_RS04950 (WP_015257890.1, 453 aa)
- GcvP2, Glycine cleavage system protein P (pyridoxal-binding), C-terminal domain (COG1003; EC 1.4.4.2): TVNIR_RS04955 (WP_015257892.1, 506 aa)
- GcvT, Glycine cleavage system protein T (aminomethyltransferase) (COG0404; EC 2.1.2.10): TVNIR_RS04940 (WP_043739341.1, 362 aa)
- GcvH, Glycine cleavage system protein H (lipoate-binding) (COG0509): TVNIR_RS04945 (WP_015257889.1, 130 aa), TVNIR_RS15315 (WP_015259984.1, 145 aa), TVNIR_RS15325 (WP_015259986.1, 148 aa)
- Lpd, Dihydrolipoyl dehydrogenase (COG1249; EC 1.8.1.4): TVNIR_RS01530 (WP_257720623.1, 489 aa), TVNIR_RS03745 (WP_015257640.1, 463 aa), TVNIR_RS10475 (WP_015259006.1, 716 aa), TVNIR_RS12610 (WP_015259416.1, 599 aa), TVNIR_RS16085 (WP_015260137.1, 471 aa)
